Organism: Candidatus Aramenus sulfurataquae. Proteins placed by automatic annotation (unreviewed entries).

Other members. Genes: ASUL_07274 (W7KUN1)

Pathway: acetoin degradation (ketone degradation) in Candidatus Aramenus sulfurataquae.
